Path2Models BMID000000141028: Caffeine metabolism
Organism: Arthroderma benhamiae (strain ATCC MYA-4681 / CBS 112371)
6 reactions and 2 genes.
The model assigns no subsystems; reactions are grouped by the KEGG pathway of their KEGG reaction, so a group may be only a fragment of its pathway. Arrows are two-way because the pipeline did not curate directions.

reaction | equation | compartment | EC | gene rule | PMID
MNXR57964_i: 1-methylxanthine:oxygen oxidoreductase | hydrogen peroxide + 1-methyluric acid <=> 1-methyl-7H-xanthine + H2O + dioxygen | intracellular | 1.17.3.2 | ARB_02280 | -
MNXR60597_i: R07981 | 2 H2O + 1,3,7-trimethyluric acid + dioxygen <=> CO(2) + hydrogen peroxide + 3,6,8-Trimethylallantoin | intracellular | 1.7.3.3 | ARB_05777 | -
MNXR60596_i: 3,7-dimethylxanthine:oxygen oxidoreductase | H2O + dioxygen + theobromine <=> hydrogen peroxide + 3,7-dimethyluric acid | intracellular | 1.17.3.2 | ARB_02280 | -
MNXR17728_i: 7-methylxanthine:oxygen oxidoreductase | H2O + dioxygen + 7-methylxanthine <=> hydrogen peroxide + 7-methylurate | intracellular | 1.17.3.2 | ARB_02280 | -
MNXR60595_i: 1,7-dimethylxanthine:oxygen oxidoreductase | H2O + dioxygen + 1,7-dimethylxanthine <=> hydrogen peroxide + 1,7-dimethyluric acid | intracellular | 1.17.3.2 | ARB_02280 | -
MNXR60582_i: R07945 | 1,7-dimethylxanthine <=> 1,7-dimethyluric acid | intracellular | 1.14.14.1 | ARB_02280 | -

Genes: ARB_02280, ARB_05777